One subsystem of EMBL GEMs Flexibacter flexilis DSM 6793, a genome-scale metabolic model of Flexibacter flexilis DSM 6793: 5 reactions and 1 gene.
The model file names no subsystems; reactions are grouped by the subsystem or pathway that their identifiers have in BiGG, VMH, KEGG or MetaCyc, so a group may be only a fragment of its pathway.

reaction | equation | compartment | EC | gene rule | PMID
4 hydroxyphenylacetate 3 monooxygenase FADH2 | FADH2 + O2 + 4-Hydroxyphenylacetate -> FAD + H2O + 3-4-Dihydroxyphenylacetate | cytosol | 1.14.14.9 | - | -
3 4 dihydroxyphenylacetate 2 3 dioxygenase | O2 + 3-4-Dihydroxyphenylacetate -> H+ + 2-Hydroxy-5-carboxymethylmuconate-Semialdehyde | cytosol | 1.13.11.15 | - | -
4 carboxy 2 hydroxymuconate 6 semialdehyde dehydrogenase | H2O + NAD+ + 2-Hydroxy-5-carboxymethylmuconate-Semialdehyde -> 2 H+ + NADH + 5-Carboxymethyl-2-hydroxymuconate | cytosol | 1.2.1.60 | - | -
5 carboxymethyl 2 hydroxymuconate delta isomerase | 5-Carboxymethyl-2-hydroxymuconate -> 5-Carboxy-2-oxohept-3-enedioate | cytosol | 5.3.3.10 | - | -
5 carboxy 2 oxohept 3 enedioate decarboxylation | H+ + 5-Carboxy-2-oxohept-3-enedioate -> CO2 + 2-Hydroxyhepta-2-4-dienedioate | cytosol | - | WP_091510555.1 | -

Subsystem: 4 hydroxyphenylacetate catabolism